Non-homologous end-joining - Rhopalosiphum maidis (corn leaf aphid)
KEGG pathway rmd03450
Organism: Rhopalosiphum maidis (corn leaf aphid) (Eukaryotes > Animals > Insects > other Insecta)
Genes are placed on KEGG's reference pathway by orthology. The organism may not use every step.
Class: Genetic Information Processing > Replication and repair

[Genes]
  113553253: X-ray repair cross-complementing protein 6-like [K10884]
  113556259: X-ray repair cross-complementing protein 5-like isoform X1 [K10885]
  113556208: LOW QUALITY PROTEIN: protein artemis-like [K10887; EC 3.1.-.-]
  113560393: LOW QUALITY PROTEIN: protein artemis-like [K10887; EC 3.1.-.-]
  DNAlig4 (113551459): DNA ligase 4 isoform X1 [K10777; EC 6.5.1.1]
  mre11 (113553571): double-strand break repair protein MRE11 [K10865]
  Fen1 (113550181): flap endonuclease 1 isoform X1 [K04799; EC 3.1.-.-]
